Organism: Sinorhizobium terangae. Proteins placed by automatic annotation (unreviewed entries).

Sub-pathway: L-seryl-tRNA(Sec) from L-serine and tRNA(Sec)
Step 1 of 1: serine--tRNA ligase (EC 6.1.1.11). Genes: serS (GHK62_29005, A0A6N7LN26)
  tRNA(Ser) + L-serine + ATP = L-seryl-tRNA(Ser) + AMP + diphosphate + H(+) [RHEA:12292]
  tRNA(Sec) + L-serine + ATP = L-seryl-tRNA(Sec) + AMP + diphosphate + H(+) [RHEA:42580]

Sub-pathway: selenocysteinyl-tRNA(Sec) from L-seryl-tRNA(Sec) (bacterial route)
Step 1 of 1: L-seryl-tRNA(Sec) selenium transferase (EC 2.9.1.1). Genes: selA (GHK62_31980, A0A6N7LPW1)
  L-seryl-tRNA(Sec) + selenophosphate + H(+) = L-selenocysteinyl-tRNA(Sec) + phosphate [RHEA:22728]

Pathway: selenocysteinyl-tRNA(Sec) biosynthesis (aminoacyl-trna biosynthesis) in Sinorhizobium terangae.
